Protein sumoylation in Scophthalmus maximus

Class: Protein modification. Proteins placed by automatic annotation (unreviewed entries).

Other members. Genes: SMAX5B_012198 (A0A2U9AZ55), SMAX5B_012296 (A0A2U9BBT3), SMAX5B_005719 (A0A2U9BQQ1), SMAX5B_015371 (A0A2U9BXF1), SMAX5B_009969 (A0A2U9BY34), SMAX5B_022595 (A0A2U9C5S6)
